Redox homeostasis > ascorbate-based redox regulation
Sorghum bicolor, MapMan bin assignment (PLAZA 5.0)

Identifier: 10.5
Parent bin: Redox homeostasis
Child terms with annotated genes: Redox homeostasis > ascorbate-based redox regulation > ascorbate peroxidase (APX) (9); Redox homeostasis > ascorbate-based redox regulation > monodehydroascorbate reductase (MDAR) (5); Redox homeostasis > ascorbate-based redox regulation > dehydroascorbate reductase (DHAR) (3); Redox homeostasis > ascorbate-based redox regulation > glutathione reductase (GR) (3); Redox homeostasis > ascorbate-based redox regulation > cyt-b561 electron shuttle hemoprotein (CYBASC) (7); Redox homeostasis > ascorbate-based redox regulation > ascorbate metabolism (20)

Redox homeostasis > ascorbate-based redox regulation > ascorbate peroxidase (APX) (9):
- LOC8064261 (probable L-ascorbate peroxidase 8, chloroplastic)
- LOC8067730 (probable L-ascorbate peroxidase 3)
- LOC8081447 (L-ascorbate peroxidase 1, cytosolic)
- LOC110436335 (thylakoid lumenal 29 kDa protein, chloroplastic)
- LOC8058035 (probable L-ascorbate peroxidase 4)
- LOC8076303 (probable L-ascorbate peroxidase 6, chloroplastic)
- LOC8081349 (putative L-ascorbate peroxidase 6)
- LOC8077530 (L-ascorbate peroxidase 2, cytosolic)
- LOC8080310 (probable L-ascorbate peroxidase 7, chloroplastic)

Redox homeostasis > ascorbate-based redox regulation > monodehydroascorbate reductase (MDAR) (5):
- LOC110432213 (monodehydroascorbate reductase)
- LOC110436954 (monodehydroascorbate reductase 5, mitochondrial)
- LOC8057994 (monodehydroascorbate reductase)
- LOC8073853 (monodehydroascorbate reductase 4, peroxisomal)
- Sobic.004G266500

Redox homeostasis > ascorbate-based redox regulation > dehydroascorbate reductase (DHAR) (3):
- LOC110431218 (glutathione S-transferase DHAR3, chloroplastic-like)
- LOC8067348 (glutathione S-transferase DHAR2)
- LOC8067349 (glutathione S-transferase DHAR2)

Redox homeostasis > ascorbate-based redox regulation > glutathione reductase (GR) (3):
Sobic.001G248500, LOC8059844, LOC110434843

Redox homeostasis > ascorbate-based redox regulation > cyt-b561 electron shuttle hemoprotein (CYBASC) (7):
LOC8075175, LOC8060006, LOC8073513, LOC8083614, LOC8155502, LOC110436204, LOC8065194

Redox homeostasis > ascorbate-based redox regulation > ascorbate metabolism (20):
- LOC110431595 (probable mannose-1-phosphate guanylyltransferase 1)
- LOC110433293 (mannose-6-phosphate isomerase 1-like)
- LOC110433417 (GDP-L-galactose phosphorylase 2-like)
- LOC110435654 (L-galactono-1,4-lactone dehydrogenase 2, mitochondrial)
- LOC110435745 (GDP-mannose 3,5-epimerase 2)
- LOC110436561 (phosphomannomutase-like)
- LOC8059467 (GDP-mannose 3,5-epimerase 1)
- LOC8060090 (probable mannose-1-phosphate guanylyltransferase 3)
- LOC8063002 (inositol monophosphatase 3)
- LOC8063259 (L-galactose dehydrogenase)
- LOC8065667 (L-gulonolactone oxidase 2)
- LOC8068565 (L-gulonolactone oxidase 2)
- LOC8069704 (probable L-gulonolactone oxidase 4)
- LOC8074345 (mannose-6-phosphate isomerase 1)
- LOC8075480 (probable anion transporter 4, chloroplastic)
- LOC8078115 (probable anion transporter 1, chloroplastic)
- LOC8081626 (L-gulonolactone oxidase 3)
- LOC8084585 (mannose-6-phosphate isomerase 1)
- LOC8084736 (GDP-L-galactose phosphorylase 2)
- LOC8085888 (phosphomannomutase)
